Pathway: Valine, leucine and isoleucine biosynthesis - Ruficoccus sp. ZRK36
KEGG pathway rufi00290
Organism: Ruficoccus sp. ZRK36 (Prokaryotes > Bacteria > Verrucomicrobiota > Ruficoccus)
The steps and any description are KEGG's general ones. This genome's genes are matched to them by orthology.
Only part of this genome's gene assignments is listed here.
Class: Metabolism > Amino acid metabolism

Valine/isoleucine biosynthesis, pyruvate => valine / 2-oxobutanoate => isoleucine (module M00019, complete in this genome)
(1) Pyruvate => (S)-2-Acetolactate. (S)-2-Acetolactate + CO2 <=> 2 Pyruvate (R00226, EC 2.2.1.6). Catalysed by acetolactate synthase I/II/III large subunit: ilvB (K0V07_06880), ilvB (K0V07_10370); acetolactate synthase I/III small subunit: ilvN (K0V07_11650).
(2) (S)-2-Acetolactate <=> 3-Hydroxy-3-methyl-2-oxobutanoic acid (R05071, EC 1.1.1.86). Catalysed by ketol-acid reductoisomerase: ilvC (K0V07_11655).
(3) 3-Hydroxy-3-methyl-2-oxobutanoic acid <=> (R)-2,3-Dihydroxy-3-methylbutanoate. (R)-2,3-Dihydroxy-3-methylbutanoate + NADP+ <=> 3-Hydroxy-3-methyl-2-oxobutanoic acid + NADPH + H+ (R04440, EC 1.1.1.86). Catalysed by ketol-acid reductoisomerase: ilvC.
* Alternative to steps 2-3: (S)-2-Acetolactate => (R)-2,3-Dihydroxy-3-methylbutanoate. (R)-2,3-Dihydroxy-3-methylbutanoate + NADP+ <=> (S)-2-Acetolactate + NADPH + H+ (R04439, EC 1.1.1.86). Catalysed by ketol-acid reductoisomerase: ilvC.
(4) (R)-2,3-Dihydroxy-3-methylbutanoate => 3-Methyl-2-oxobutanoic acid. (R)-2,3-Dihydroxy-3-methylbutanoate <=> 3-Methyl-2-oxobutanoic acid + H2O (R04441, EC 4.2.1.9). Catalysed by dihydroxy-acid dehydratase: ilvD (K0V07_08300).
(5) 3-Methyl-2-oxobutanoic acid => L-Valine. L-Valine + 2-Oxoglutarate <=> 3-Methyl-2-oxobutanoic acid + L-Glutamate (R01214, EC 2.6.1.42). Catalysed by branched-chain amino acid aminotransferase: ilvE (K0V07_02765).
(6) New starting compound: 2-Oxobutanoate => (S)-2-Aceto-2-hydroxybutanoate. Pyruvate + 2-Oxobutanoate <=> (S)-2-Aceto-2-hydroxybutanoate + CO2 (R08648, EC 2.2.1.6). Catalysed by acetolactate synthase I/II/III large subunit: ilvB; acetolactate synthase I/III small subunit: ilvN.
(7) (S)-2-Aceto-2-hydroxybutanoate <=> (R)-3-Hydroxy-3-methyl-2-oxopentanoate (R05069, EC 1.1.1.86). Catalysed by ketol-acid reductoisomerase: ilvC.
(8) (R)-3-Hydroxy-3-methyl-2-oxopentanoate <=> (R)-2,3-Dihydroxy-3-methylpentanoate. (R)-2,3-Dihydroxy-3-methylpentanoate + NADP+ <=> (R)-3-Hydroxy-3-methyl-2-oxopentanoate + NADPH + H+ (R05068, EC 1.1.1.86). Catalysed by ketol-acid reductoisomerase: ilvC.
(9) (R)-2,3-Dihydroxy-3-methylpentanoate => (S)-3-Methyl-2-oxopentanoic acid. (R)-2,3-Dihydroxy-3-methylpentanoate <=> (S)-3-Methyl-2-oxopentanoic acid + H2O (R05070, EC 4.2.1.9). Catalysed by dihydroxy-acid dehydratase: ilvD.
(10) (S)-3-Methyl-2-oxopentanoic acid => L-Isoleucine. L-Isoleucine + 2-Oxoglutarate <=> (S)-3-Methyl-2-oxopentanoic acid + L-Glutamate (R02199, EC 2.6.1.42). Catalysed by branched-chain amino acid aminotransferase: ilvE.

Leucine biosynthesis, 2-oxoisovalerate => 2-oxoisocaproate (module M00432, complete in this genome)
(1) 3-Methyl-2-oxobutanoic acid + Acetyl-CoA => alpha-Isopropylmalate. alpha-Isopropylmalate + CoA <=> Acetyl-CoA + 3-Methyl-2-oxobutanoic acid + H2O (R01213, EC 2.3.3.13). Catalysed by 2-isopropylmalate synthase: leuA (K0V07_08915), cimA (K0V07_14155).
(2) alpha-Isopropylmalate <=> (2R,3S)-3-Isopropylmalate. alpha-Isopropylmalate <=> 2-Isopropylmaleate + H2O (R03968, EC 4.2.1.33). Catalysed by 3-isopropylmalate/(R)-2-methylmalate dehydratase large subunit: leuC (K0V07_02210); 3-isopropylmalate/(R)-2-methylmalate dehydratase small subunit: leuD (K0V07_02205). Then: (2R,3S)-3-Isopropylmalate <=> 2-Isopropylmaleate + H2O (R04001, EC 4.2.1.33). Catalysed by 3-isopropylmalate/(R)-2-methylmalate dehydratase large subunit: leuC; 3-isopropylmalate/(R)-2-methylmalate dehydratase small subunit: leuD.
(3) (2R,3S)-3-Isopropylmalate => 4-Methyl-2-oxopentanoate. (2R,3S)-3-Isopropylmalate + NAD+ <=> (2S)-2-Isopropyl-3-oxosuccinate + NADH + H+ (R04426, EC 1.1.1.85). Catalysed by 3-isopropylmalate dehydrogenase: leuB (K0V07_02700). Then: 4-Methyl-2-oxopentanoate + CO2 <=> (2S)-2-Isopropyl-3-oxosuccinate (R01652). Non-enzymatic.

Isoleucine biosynthesis, pyruvate => 2-oxobutanoate (module M00535, partly present)
(1) Pyruvate => (R)-2-Methylmalate. Reaction R07399.
(2) (R)-2-Methylmalate => 2-Methylmaleate. (R)-2-Methylmalate <=> 2-Methylmaleate + H2O (R03896, EC 4.2.1.35). Catalysed by 3-isopropylmalate/(R)-2-methylmalate dehydratase large subunit: leuC; 3-isopropylmalate/(R)-2-methylmalate dehydratase small subunit: leuD.
(3) 2-Methylmaleate => D-erythro-3-Methylmalate. 2-Methylmaleate + H2O <=> D-erythro-3-Methylmalate (R03898, EC 4.2.1.35). Catalysed by 3-isopropylmalate/(R)-2-methylmalate dehydratase large subunit: leuC; 3-isopropylmalate/(R)-2-methylmalate dehydratase small subunit: leuD.
(4) D-erythro-3-Methylmalate => 2-Oxobutanoate. 2-Oxobutanoate + CO2 + NADH + H+ <=> D-erythro-3-Methylmalate + NAD+ (R00994, EC 1.1.1.85). Catalysed by 3-isopropylmalate dehydrogenase: leuB.

Further reactions
* L-Leucine <=> 4-Methyl-2-oxopentanoate. L-Leucine + 2-Oxoglutarate <=> 4-Methyl-2-oxopentanoate + L-Glutamate (R01090, EC 2.6.1.42). Catalysed by branched-chain amino acid aminotransferase: ilvE.

Modules complete in this genome
* Valine/isoleucine biosynthesis, pyruvate => valine / 2-oxobutanoate => isoleucine (M00019)
* Isoleucine biosynthesis, threonine => 2-oxobutanoate => isoleucine (M00570)
* Leucine biosynthesis, 2-oxoisovalerate => 2-oxoisocaproate (M00432)
